Organism: Brassica napus
Source: MapMan bin assignment (PLAZA 5.0)

Genes assigned to this bin (10):
A01p21460, A03p49610, A06p04190, A06p07420, A08p04430, C01p26800, C05p08920, C06p03390, C07p47670, C08p04720

MapMan bin: Vesicle trafficking > endocytic trafficking > ubiquitylated cargo adaptation > cargo deubiquitination > deubiquitinase (AMSH)
Identifier: 22.4.3.2.1
Parent bin: Vesicle trafficking > endocytic trafficking > ubiquitylated cargo adaptation > cargo deubiquitination
